Organism: Mus musculus (translated from human by orthology)

Regulation collected from pathway and interaction resources:
- Gli1 (Transcription activator GLI1) induces transcription of [this gene product] [TFactS; PMID 19095649]

Target: Lgi2
Identifier: Q8K4Z0
Protein name: Leucine-rich repeat LGI family member 2